MapMan bin: Coenzyme metabolism > iron-sulfur cluster assembly machinery > plastidial SUF system
Species: Tarenaya hassleriana
Database: MapMan bin assignment (PLAZA 5.0)
Identifier: 7.11.1
Parent bin: Coenzyme metabolism > iron-sulfur cluster assembly machinery
Child terms with annotated genes: Coenzyme metabolism > iron-sulfur cluster assembly machinery > plastidial SUF system > assembly phase (9); Coenzyme metabolism > iron-sulfur cluster assembly machinery > plastidial SUF system > transfer phase (10)

Coenzyme metabolism > iron-sulfur cluster assembly machinery > plastidial SUF system > assembly phase (9):
THA.LOC104825552 THA.LOC104813459 THA.LOC104813092 THA.LOC104816954 THA.LOC104814434 THA.LOC104816479 THA.LOC104807962 THA.LOC104824992 THA.LOC104817723

Coenzyme metabolism > iron-sulfur cluster assembly machinery > plastidial SUF system > transfer phase (10):
- THA.LOC104823665
- THA.LOC104799819
- THA.LOC104799431
- THA.LOC104801311
- THA.LOC104809620
- THA.LOC104808749
- THA.LOC104818466
- THA.LOC104816734
- THA.LOC104817786
- THA.LOC104802902
